Clusters of the STRING functional association network
Organism: Henriciella pelagia

Amino sugar and nucleotide sugar metabolism, and Polyketide sugar unit biosynthesis: GCA_002088945_00266; GCA_002088945_00275; GCA_002088945_00276; GCA_002088945_01456; GCA_002088945_01492; GCA_002088945_01990; GCA_002088945_02132; GCA_002088945_02133; GCA_002088945_02134; GCA_002088945_02135; GCA_002088945_02136; GCA_002088945_02144; GCA_002088945_02148; GCA_002088945_02165; GCA_002088945_02409; GCA_002088945_02410; GCA_002088945_02421; GCA_002088945_02534; GCA_002088945_02536; GCA_002088945_02537; GCA_002088945_02727; GCA_002088945_02878; GCA_002088945_03087; GCA_002088945_03090; GCA_002088945_03092; GCA_002088945_03093; GCA_002088945_03094; GCA_002088945_03097; GCA_002088945_03099; GCA_002088945_03100
O-Antigen nucleotide sugar biosynthesis, and Amino sugar and nucleotide sugar metabolism: GCA_002088945_00266; GCA_002088945_00275; GCA_002088945_00276; GCA_002088945_01456; GCA_002088945_01990; GCA_002088945_02132; GCA_002088945_02133; GCA_002088945_02134; GCA_002088945_02135; GCA_002088945_02136; GCA_002088945_02144; GCA_002088945_02148; GCA_002088945_02165; GCA_002088945_02409; GCA_002088945_02410; GCA_002088945_02421; GCA_002088945_02534; GCA_002088945_02536; GCA_002088945_02537; GCA_002088945_03087; GCA_002088945_03090
O-Antigen nucleotide sugar biosynthesis, and Phosphoglucomutase/phosphomannomutase, C-terminal domain: GCA_002088945_00266; GCA_002088945_01456; GCA_002088945_01990; GCA_002088945_02132; GCA_002088945_02133; GCA_002088945_02134; GCA_002088945_02135; GCA_002088945_02136; GCA_002088945_02409; GCA_002088945_02410; GCA_002088945_02534; GCA_002088945_02536; GCA_002088945_02537; GCA_002088945_03087; GCA_002088945_03090
Polyketide sugar unit biosynthesis, and Nucleotide-sugar biosynthetic process: GCA_002088945_02132; GCA_002088945_02133; GCA_002088945_02135; GCA_002088945_02136; GCA_002088945_02536; GCA_002088945_02537
Phosphoglucomutase/phosphomannomutase, C-terminal domain, and Uridylyltransferase activity: GCA_002088945_00266; GCA_002088945_01990; GCA_002088945_02409; GCA_002088945_02410; GCA_002088945_02534
Mixed, incl. Inositol catabolic process, and Haloacid dehalogenase-like hydrolase: GCA_002088945_00275; GCA_002088945_00276; GCA_002088945_02144; GCA_002088945_02148; GCA_002088945_02421
Translocation, and SRP54-type protein, GTPase domain: GCA_002088945_00352; GCA_002088945_00398; GCA_002088945_00399; GCA_002088945_00400; GCA_002088945_00872; GCA_002088945_02448; GCA_002088945_02456; GCA_002088945_02558; GCA_002088945_02598; GCA_002088945_02983
Mixed, incl. Polysaccharide transport, and Bacterial sugar transferase: GCA_002088945_01492; GCA_002088945_03092; GCA_002088945_03097; GCA_002088945_03099; GCA_002088945_03100
SRP54-type protein, GTPase domain, and Protein-transporting ATPase activity: GCA_002088945_00352; GCA_002088945_00872; GCA_002088945_02456; GCA_002088945_02598; GCA_002088945_02983
Mixed, incl. ABC-2 type transporter, and B12 binding domain: GCA_002088945_02150; GCA_002088945_02151; GCA_002088945_02153; GCA_002088945_02154; GCA_002088945_02156; GCA_002088945_02157
Mixed, incl. Acetyltransferase (GNAT) domain, and Cytidylyltransferase-like: GCA_002088945_00147; GCA_002088945_00440; GCA_002088945_00906; GCA_002088945_01670; GCA_002088945_01671; GCA_002088945_01672; GCA_002088945_01673
Mixed, incl. Glycosyl transferases group 1, and Aldolase/RraA: GCA_002088945_00957; GCA_002088945_03101; GCA_002088945_03102; GCA_002088945_03103; GCA_002088945_03104; GCA_002088945_03105; GCA_002088945_03106; GCA_002088945_03107; GCA_002088945_03108; GCA_002088945_03110; GCA_002088945_03111; GCA_002088945_03112; GCA_002088945_03113
Mixed, incl. Aldolase/RraA, and methionyl-tRNA formyltransferase activity: GCA_002088945_03107; GCA_002088945_03108; GCA_002088945_03110; GCA_002088945_03112; GCA_002088945_03113
Mixed, incl. Glycosyl transferases group 1, and Glycosyl transferase family 2: GCA_002088945_03101; GCA_002088945_03102; GCA_002088945_03103; GCA_002088945_03104; GCA_002088945_03106
Mixed, incl. Liposaccharide metabolic process, and Cell cycle: GCA_002088945_00121; GCA_002088945_00149; GCA_002088945_00150; GCA_002088945_00259; GCA_002088945_00260; GCA_002088945_00261; GCA_002088945_00262; GCA_002088945_00337; GCA_002088945_00338; GCA_002088945_00339; GCA_002088945_00340; GCA_002088945_01108; GCA_002088945_01165; GCA_002088945_02060; GCA_002088945_02110; GCA_002088945_02111; GCA_002088945_02140; GCA_002088945_02160; GCA_002088945_02324; GCA_002088945_02412; GCA_002088945_02413; GCA_002088945_02414; GCA_002088945_02415; GCA_002088945_02416; GCA_002088945_02417; GCA_002088945_02418; GCA_002088945_02419; GCA_002088945_02482; GCA_002088945_02483; GCA_002088945_02484; GCA_002088945_02492; GCA_002088945_02745; GCA_002088945_02989
Mixed, incl. Liposaccharide metabolic process, and Periplasm: GCA_002088945_00121; GCA_002088945_00149; GCA_002088945_00150; GCA_002088945_00259; GCA_002088945_00260; GCA_002088945_00261; GCA_002088945_00262; GCA_002088945_00337; GCA_002088945_00338; GCA_002088945_00339; GCA_002088945_00340; GCA_002088945_01108; GCA_002088945_01165; GCA_002088945_02060; GCA_002088945_02110; GCA_002088945_02111; GCA_002088945_02140; GCA_002088945_02160; GCA_002088945_02412; GCA_002088945_02413; GCA_002088945_02414; GCA_002088945_02415; GCA_002088945_02416; GCA_002088945_02417; GCA_002088945_02418; GCA_002088945_02419; GCA_002088945_02492
Mixed, incl. Glycolipid metabolic process, and Lipopolysaccharide biosynthesis: GCA_002088945_00121; GCA_002088945_00149; GCA_002088945_00150; GCA_002088945_00259; GCA_002088945_00260; GCA_002088945_00261; GCA_002088945_00262; GCA_002088945_00337; GCA_002088945_00338; GCA_002088945_00339; GCA_002088945_00340; GCA_002088945_01165; GCA_002088945_02110; GCA_002088945_02111; GCA_002088945_02140; GCA_002088945_02160; GCA_002088945_02492
Glycolipid metabolic process, and Lipopolysaccharide biosynthesis: GCA_002088945_00259; GCA_002088945_00260; GCA_002088945_00261; GCA_002088945_00262; GCA_002088945_00337; GCA_002088945_00338; GCA_002088945_00339; GCA_002088945_00340; GCA_002088945_01165; GCA_002088945_02140; GCA_002088945_02160; GCA_002088945_02492
Lipid A biosynthesis: GCA_002088945_00337; GCA_002088945_00338; GCA_002088945_00339; GCA_002088945_00340; GCA_002088945_01165
Lipopolysaccharide transport, and ATP-binding cassette (ABC) transporter complex: GCA_002088945_00121; GCA_002088945_00149; GCA_002088945_00150; GCA_002088945_02110; GCA_002088945_02111
Mixed, incl. Protein import, and Biopolymer transport protein ExbD/TolR: GCA_002088945_02414; GCA_002088945_02415; GCA_002088945_02416; GCA_002088945_02417; GCA_002088945_02418
Mannosylation, and Division septum assembly: GCA_002088945_02324; GCA_002088945_02482; GCA_002088945_02483; GCA_002088945_02484; GCA_002088945_02745; GCA_002088945_02989
Mixed, incl. Polyol metabolic process, and PmbA/TldA metallopeptidase domain 1: GCA_002088945_00221; GCA_002088945_00222; GCA_002088945_00223; GCA_002088945_00224; GCA_002088945_00225; GCA_002088945_00233; GCA_002088945_00792; GCA_002088945_02138; GCA_002088945_02161; GCA_002088945_02162; GCA_002088945_02163; GCA_002088945_02287; GCA_002088945_02465; GCA_002088945_02467; GCA_002088945_02468
Inositol monophosphatase family, and Oxidoreductase family, NAD-binding Rossmann fold: GCA_002088945_00224; GCA_002088945_02138; GCA_002088945_02161; GCA_002088945_02162; GCA_002088945_02163; GCA_002088945_02287; GCA_002088945_02465
Mixed, incl. PmbA/TldA metallopeptidase domain 1, and 5,10-methylenetetrahydrofolate-dependent methyltransferase activity: GCA_002088945_00221; GCA_002088945_00222; GCA_002088945_00223; GCA_002088945_00225; GCA_002088945_00233; GCA_002088945_00792
Mixed, incl. NUDIX domain, and Peptidase family M23: GCA_002088945_02491; GCA_002088945_02493; GCA_002088945_02494; GCA_002088945_02495; GCA_002088945_02496; GCA_002088945_02497
Mixed, incl. Iron-sulfur cluster assembly, and YceI-like domain: GCA_002088945_00105; GCA_002088945_00202; GCA_002088945_00386; GCA_002088945_00387; GCA_002088945_00388; GCA_002088945_00389; GCA_002088945_00390; GCA_002088945_00391; GCA_002088945_00392; GCA_002088945_00393; GCA_002088945_00394; GCA_002088945_00395; GCA_002088945_00800; GCA_002088945_00977; GCA_002088945_01195; GCA_002088945_01343; GCA_002088945_01570; GCA_002088945_01596; GCA_002088945_01604; GCA_002088945_01638; GCA_002088945_02335; GCA_002088945_02612; GCA_002088945_02614; GCA_002088945_02617; GCA_002088945_02621; GCA_002088945_02622; GCA_002088945_02681; GCA_002088945_02686; GCA_002088945_02716; GCA_002088945_02852; GCA_002088945_02853; GCA_002088945_02854; GCA_002088945_02856; GCA_002088945_02857; GCA_002088945_02858; GCA_002088945_02859; GCA_002088945_02860; GCA_002088945_02862; GCA_002088945_02864; GCA_002088945_02865; GCA_002088945_02866; GCA_002088945_02867; GCA_002088945_03129; GCA_002088945_03305; GCA_002088945_03306; GCA_002088945_03307; GCA_002088945_03308; GCA_002088945_03309
Mixed, incl. YceI-like domain, and tRNA threonylcarbamoyladenosine modification: GCA_002088945_00105; GCA_002088945_00977; GCA_002088945_01604; GCA_002088945_01638; GCA_002088945_02681; GCA_002088945_02716; GCA_002088945_02852; GCA_002088945_02853; GCA_002088945_02854; GCA_002088945_02856; GCA_002088945_02857; GCA_002088945_02858; GCA_002088945_02859; GCA_002088945_02860; GCA_002088945_02862; GCA_002088945_02864; GCA_002088945_02865; GCA_002088945_02866; GCA_002088945_02867; GCA_002088945_03129; GCA_002088945_03305; GCA_002088945_03306; GCA_002088945_03307; GCA_002088945_03308; GCA_002088945_03309
Mixed, incl. YceI-like domain, and tRNA threonylcarbamoyladenosine modification: GCA_002088945_00105; GCA_002088945_00977; GCA_002088945_01604; GCA_002088945_01638; GCA_002088945_02681; GCA_002088945_02716; GCA_002088945_02860; GCA_002088945_03129; GCA_002088945_03305; GCA_002088945_03306; GCA_002088945_03307; GCA_002088945_03308; GCA_002088945_03309
tRNA threonylcarbamoyladenosine modification, and Alanine metabolic process: GCA_002088945_00105; GCA_002088945_01604; GCA_002088945_02681; GCA_002088945_02716; GCA_002088945_02860; GCA_002088945_03306
Mostly uncharacterized, incl. Cytolysis, and AAA domain: GCA_002088945_02852; GCA_002088945_02853; GCA_002088945_02854; GCA_002088945_02856; GCA_002088945_02857; GCA_002088945_02858; GCA_002088945_02859; GCA_002088945_02862; GCA_002088945_02864; GCA_002088945_02865; GCA_002088945_02866; GCA_002088945_02867
Mixed, incl. Cytolysis, and AAA domain: GCA_002088945_02852; GCA_002088945_02853; GCA_002088945_02854; GCA_002088945_02856; GCA_002088945_02857
Mixed, incl. Iron-sulfur cluster assembly, and BolA-like protein: GCA_002088945_00202; GCA_002088945_00386; GCA_002088945_00387; GCA_002088945_00388; GCA_002088945_00389; GCA_002088945_00390; GCA_002088945_00391; GCA_002088945_00392; GCA_002088945_00393; GCA_002088945_00394; GCA_002088945_00395; GCA_002088945_00800; GCA_002088945_01195; GCA_002088945_01343; GCA_002088945_01570; GCA_002088945_01596; GCA_002088945_02335; GCA_002088945_02612; GCA_002088945_02614; GCA_002088945_02617; GCA_002088945_02621; GCA_002088945_02622; GCA_002088945_02686
Mixed, incl. Iron-sulfur cluster assembly, and BolA-like protein: GCA_002088945_00202; GCA_002088945_00386; GCA_002088945_00387; GCA_002088945_00388; GCA_002088945_00389; GCA_002088945_00390; GCA_002088945_00391; GCA_002088945_00392; GCA_002088945_00393; GCA_002088945_00394; GCA_002088945_00395; GCA_002088945_00800; GCA_002088945_01195; GCA_002088945_01343; GCA_002088945_01570; GCA_002088945_01596; GCA_002088945_02335; GCA_002088945_02686
Iron-sulfur cluster assembly complex, and Sulfur carrier activity: GCA_002088945_00388; GCA_002088945_00391; GCA_002088945_00392; GCA_002088945_00393; GCA_002088945_00394; GCA_002088945_00800
RNA pseudouridylate synthase, and 50S ribosome-binding GTPase: GCA_002088945_01186; GCA_002088945_01187; GCA_002088945_01336; GCA_002088945_01602; GCA_002088945_01610; GCA_002088945_01699; GCA_002088945_01903; GCA_002088945_02190
Mixed, incl. Iron-sulphur cluster biosynthesis, and Cysteine desulfurase activity: GCA_002088945_00202; GCA_002088945_00387; GCA_002088945_00395; GCA_002088945_01596; GCA_002088945_02335; GCA_002088945_02686
Mixed, incl. BolA-like protein, and Glyoxalase-like domain: GCA_002088945_02612; GCA_002088945_02614; GCA_002088945_02617; GCA_002088945_02621; GCA_002088945_02622
Protein histidine kinase activity, and cheY-homologous receiver domain: GCA_002088945_00028; GCA_002088945_00140; GCA_002088945_00141; GCA_002088945_00190; GCA_002088945_00374; GCA_002088945_00375; GCA_002088945_00376; GCA_002088945_00377; GCA_002088945_00378; GCA_002088945_00476; GCA_002088945_00569; GCA_002088945_00618; GCA_002088945_00667; GCA_002088945_00680; GCA_002088945_00798; GCA_002088945_01154; GCA_002088945_01327; GCA_002088945_01330; GCA_002088945_01404; GCA_002088945_01405; GCA_002088945_01407; GCA_002088945_01408; GCA_002088945_01422; GCA_002088945_01423; GCA_002088945_01485; GCA_002088945_01605; GCA_002088945_01611; GCA_002088945_01624; GCA_002088945_01648; GCA_002088945_01649; GCA_002088945_01801; GCA_002088945_01810; GCA_002088945_01817; GCA_002088945_01930; GCA_002088945_02014; GCA_002088945_02112; GCA_002088945_02193; GCA_002088945_02284; GCA_002088945_02442; GCA_002088945_02541; GCA_002088945_02547; GCA_002088945_02581; GCA_002088945_02662; GCA_002088945_02730; GCA_002088945_02731; GCA_002088945_02732; GCA_002088945_02879; GCA_002088945_03002; GCA_002088945_03014; GCA_002088945_03133; GCA_002088945_03198; GCA_002088945_03201; GCA_002088945_03283
